One subsystem of Haecon_GEMv04 (haecon-GEM), a genome-scale metabolic model of Haemonchus contortus: 3575 reactions and 234 genes (part 6 of 16).

reaction | equation | compartment | EC | gene rule | PMID
MAR05539 | phenylalanine [cytosol] + threonine [extracellular] <-> phenylalanine [extracellular] + threonine [cytosol] | several | - | V3C99_004581 or V3C99_007156 | 14770309, 14770310
MAR05680 | Na+ [extracellular] + phenylalanine [extracellular] + serine [cytosol] -> Na+ [cytosol] + phenylalanine [cytosol] + serine [extracellular] | several | - | V3C99_004581 | 14770309, 14770310
MAR05637 | Na+ [extracellular] + phenylalanine [cytosol] + serine [extracellular] -> Na+ [cytosol] + phenylalanine [extracellular] + serine [cytosol] | several | - | V3C99_004581 or V3C99_007156 | 14770309, 14770310
MAR05681 | methionine [cytosol] + Na+ [extracellular] + phenylalanine [extracellular] -> methionine [extracellular] + Na+ [cytosol] + phenylalanine [cytosol] | several | - | V3C99_004581 | 14770309, 14770310
MAR05519 | methionine [cytosol] + valine [extracellular] <-> methionine [extracellular] + valine [cytosol] | several | - | V3C99_004581 or V3C99_007156 | 14770309, 14770310
MAR05520 | methionine [cytosol] + threonine [extracellular] <-> methionine [extracellular] + threonine [cytosol] | several | - | V3C99_004581 or V3C99_007156 | 14770309, 14770310
MAR05650 | methionine [extracellular] + Na+ [extracellular] + serine [cytosol] -> methionine [cytosol] + Na+ [cytosol] + serine [extracellular] | several | - | V3C99_004581 or V3C99_007156 | 14770309, 14770310
MAR05635 | methionine [cytosol] + Na+ [extracellular] + serine [extracellular] -> methionine [extracellular] + Na+ [cytosol] + serine [cytosol] | several | - | V3C99_004581 or V3C99_007156 | 14770309, 14770310
MAR05651 | methionine [extracellular] + Na+ [extracellular] + tryptophan [cytosol] -> methionine [cytosol] + Na+ [cytosol] + tryptophan [extracellular] | several | - | V3C99_004581 or V3C99_007156 | 14770309, 14770310
MAR05666 | methionine [cytosol] + Na+ [extracellular] + tryptophan [extracellular] -> methionine [extracellular] + Na+ [cytosol] + tryptophan [cytosol] | several | - | V3C99_004581 or V3C99_007156 | 14770309, 14770310
MAR05652 | methionine [extracellular] + Na+ [extracellular] + phenylalanine [cytosol] -> methionine [cytosol] + Na+ [cytosol] + phenylalanine [extracellular] | several | - | V3C99_004581 or V3C99_007156 | 14770309, 14770310
MAR05696 | methionine [cytosol] + Na+ [extracellular] + tyrosine [extracellular] -> methionine [extracellular] + Na+ [cytosol] + tyrosine [cytosol] | several | - | V3C99_004581 | 14770309, 14770310
MAR05653 | methionine [extracellular] + Na+ [extracellular] + tyrosine [cytosol] -> methionine [cytosol] + Na+ [cytosol] + tyrosine [extracellular] | several | - | V3C99_004581 or V3C99_007156 | 14770309, 14770310
MAR05741 | methionine [cytosol] + Na+ [extracellular] + proline [extracellular] -> methionine [extracellular] + Na+ [cytosol] + proline [cytosol] | several | - | V3C99_004581 | 14770309, 14770310
MAR05656 | methionine [extracellular] + Na+ [extracellular] + proline [cytosol] -> methionine [cytosol] + Na+ [cytosol] + proline [extracellular] | several | - | V3C99_004581 or V3C99_007156 | 14770309, 14770310
MAR05771 | methionine [cytosol] + Na+ [extracellular] + valine [extracellular] -> methionine [extracellular] + Na+ [cytosol] + valine [cytosol] | several | - | V3C99_004581 | 14770309, 14770310
MAR05658 | methionine [extracellular] + Na+ [extracellular] + valine [cytosol] -> methionine [cytosol] + Na+ [cytosol] + valine [extracellular] | several | - | V3C99_004581 or V3C99_007156 | 14770309, 14770310
MAR05786 | methionine [cytosol] + Na+ [extracellular] + threonine [extracellular] -> methionine [extracellular] + Na+ [cytosol] + threonine [cytosol] | several | - | V3C99_004581 | 14770309, 14770310
MAR05659 | methionine [extracellular] + Na+ [extracellular] + threonine [cytosol] -> methionine [cytosol] + Na+ [cytosol] + threonine [extracellular] | several | - | V3C99_004581 or V3C99_007156 | 14770309, 14770310
MAR05943 | methionine [cytosol] + ornithine [extracellular] -> methionine [extracellular] + ornithine [cytosol] | several | - | (V3C99_009916 or V3C99_011790) and V3C99_004581 | 14770309, 14770310
MAR05849 | methionine [extracellular] + Na+ [extracellular] + ornithine [cytosol] -> methionine [cytosol] + Na+ [cytosol] + ornithine [extracellular] | several | - | V3C99_004581 | 14770309, 14770310
MAR05112 | methionine [cytosol] -> methionine [mitochondria] | several | - | - | 911815, 12930836, 16288981
MAR05942 | ornithine [extracellular] + serine [cytosol] -> ornithine [cytosol] + serine [extracellular] | several | - | (V3C99_009916 or V3C99_011790) and V3C99_004581 | 14770309, 14770310
MAR05844 | Na+ [extracellular] + ornithine [cytosol] + serine [extracellular] -> Na+ [cytosol] + ornithine [extracellular] + serine [cytosol] | several | - | V3C99_004581 | 14770309, 14770310
MAR05944 | ornithine [extracellular] + tryptophan [cytosol] -> ornithine [cytosol] + tryptophan [extracellular] | several | - | (V3C99_009916 or V3C99_011790) and V3C99_004581 | 14770309, 14770310
MAR05854 | Na+ [extracellular] + ornithine [cytosol] + tryptophan [extracellular] -> Na+ [cytosol] + ornithine [extracellular] + tryptophan [cytosol] | several | - | V3C99_004581 | 14770309, 14770310
MAR05945 | ornithine [extracellular] + phenylalanine [cytosol] -> ornithine [cytosol] + phenylalanine [extracellular] | several | - | (V3C99_009916 or V3C99_011790) and V3C99_004581 | 14770309, 14770310
MAR05859 | Na+ [extracellular] + ornithine [cytosol] + phenylalanine [extracellular] -> Na+ [cytosol] + ornithine [extracellular] + phenylalanine [cytosol] | several | - | V3C99_004581 | 14770309, 14770310
MAR05946 | ornithine [extracellular] + tyrosine [cytosol] -> ornithine [cytosol] + tyrosine [extracellular] | several | - | (V3C99_009916 or V3C99_011790) and V3C99_004581 | 14770309, 14770310
MAR05864 | Na+ [extracellular] + ornithine [cytosol] + tyrosine [extracellular] -> Na+ [cytosol] + ornithine [extracellular] + tyrosine [cytosol] | several | - | V3C99_004581 | 14770309, 14770310
MAR05949 | ornithine [extracellular] + proline [cytosol] -> ornithine [cytosol] + proline [extracellular] | several | - | (V3C99_009916 or V3C99_011790) and V3C99_004581 | 14770309, 14770310
MAR05879 | Na+ [extracellular] + ornithine [cytosol] + proline [extracellular] -> Na+ [cytosol] + ornithine [extracellular] + proline [cytosol] | several | - | V3C99_004581 | 14770309, 14770310
MAR05951 | ornithine [extracellular] + valine [cytosol] -> ornithine [cytosol] + valine [extracellular] | several | - | (V3C99_009916 or V3C99_011790) and V3C99_004581 | 14770309, 14770310
MAR05889 | Na+ [extracellular] + ornithine [cytosol] + valine [extracellular] -> Na+ [cytosol] + ornithine [extracellular] + valine [cytosol] | several | - | V3C99_004581 | 14770309, 14770310
MAR05952 | ornithine [extracellular] + threonine [cytosol] -> ornithine [cytosol] + threonine [extracellular] | several | - | (V3C99_009916 or V3C99_011790) and V3C99_004581 | 14770309, 14770310
MAR05894 | Na+ [extracellular] + ornithine [cytosol] + threonine [extracellular] -> Na+ [cytosol] + ornithine [extracellular] + threonine [cytosol] | several | - | V3C99_004581 | 14770309, 14770310
MAR05954 | isoleucine [cytosol] + ornithine [extracellular] -> isoleucine [extracellular] + ornithine [cytosol] | several | - | (V3C99_009916 or V3C99_011790) and V3C99_004581 | 14770309, 14770310
MAR05902 | isoleucine [extracellular] + lysine [cytosol] + Na+ [extracellular] -> isoleucine [cytosol] + lysine [extracellular] + Na+ [cytosol] | several | - | V3C99_004581 | 14770309, 14770310
MAR05922 | isoleucine [cytosol] + lysine [extracellular] -> isoleucine [extracellular] + lysine [cytosol] | several | - | (V3C99_009916 or V3C99_011790) and V3C99_004581 | 14770309, 14770310
MAR05904 | isoleucine [extracellular] + Na+ [extracellular] + ornithine [cytosol] -> isoleucine [cytosol] + Na+ [cytosol] + ornithine [extracellular] | several | - | V3C99_004581 | 14770309, 14770310
MAR05107 | isoleucine [cytosol] + H+ [inner mitochondria] -> H+ [mitochondria] + isoleucine [mitochondria] | several | - | - | -
Transport of Isoleucine, Mitochondrial | isoleucine [cytosol] <-> isoleucine [mitochondria] | several | 1.1.1.42 | - | 11004451
Iso-Leucine Transport by B0At3 | chloride [extracellular] + isoleucine [extracellular] + Na+ [extracellular] -> chloride [cytosol] + isoleucine [cytosol] + Na+ [cytosol] | several | - | V3C99_017463 | -
MAR05877 | lysine [cytosol] + Na+ [extracellular] + proline [extracellular] -> lysine [extracellular] + Na+ [cytosol] + proline [cytosol] | several | - | V3C99_004581 | 14770309, 14770310
MAR05917 | lysine [extracellular] + proline [cytosol] -> lysine [cytosol] + proline [extracellular] | several | - | (V3C99_009916 or V3C99_011790) and V3C99_004581 | 14770309, 14770310
MAR05887 | lysine [cytosol] + Na+ [extracellular] + valine [extracellular] -> lysine [extracellular] + Na+ [cytosol] + valine [cytosol] | several | - | V3C99_004581 | 14770309, 14770310
MAR05919 | lysine [extracellular] + valine [cytosol] -> lysine [cytosol] + valine [extracellular] | several | - | (V3C99_009916 or V3C99_011790) and V3C99_004581 | 14770309, 14770310
MAR05892 | lysine [cytosol] + Na+ [extracellular] + threonine [extracellular] -> lysine [extracellular] + Na+ [cytosol] + threonine [cytosol] | several | - | V3C99_004581 | 14770309, 14770310
MAR05920 | lysine [extracellular] + threonine [cytosol] -> lysine [cytosol] + threonine [extracellular] | several | - | (V3C99_009916 or V3C99_011790) and V3C99_004581 | 14770309, 14770310
MAR06302 | lysine [cytosol] + ornithine [mitochondria] + H+ [inner mitochondria] -> H+ [mitochondria] + lysine [mitochondria] + ornithine [cytosol] | several | - | V3C99_002294 | 14598172
MAR06301 | lysine [mitochondria] + ornithine [cytosol] + H+ [inner mitochondria] -> H+ [mitochondria] + lysine [cytosol] + ornithine [mitochondria] | several | - | V3C99_002294 | 14598172
MAR06304 | histidine [mitochondria] + lysine [cytosol] + H+ [inner mitochondria] -> H+ [mitochondria] + histidine [cytosol] + lysine [mitochondria] | several | - | V3C99_002294 | 14598172
MAR06303 | H+ [cytosol] + histidine [cytosol] + lysine [mitochondria] -> H+ [mitochondria] + histidine [mitochondria] + lysine [cytosol] | several | - | V3C99_002294 | 14598172
MAR06314 | histidine [mitochondria] + ornithine [cytosol] + H+ [inner mitochondria] -> H+ [mitochondria] + histidine [cytosol] + ornithine [mitochondria] | several | - | V3C99_002294 | 14598172
MAR06313 | H+ [cytosol] + histidine [cytosol] + ornithine [mitochondria] -> H+ [mitochondria] + histidine [mitochondria] + ornithine [cytosol] | several | - | V3C99_002294 | 14598172
MAR06315 | citrulline [cytosol] + histidine [mitochondria] + H+ [inner mitochondria] -> citrulline [mitochondria] + H+ [mitochondria] + histidine [cytosol] | several | - | V3C99_002294 | 14598172
MAR06306 | citrulline [mitochondria] + lysine [cytosol] + H+ [inner mitochondria] -> citrulline [cytosol] + H+ [mitochondria] + lysine [mitochondria] | several | - | V3C99_002294 | 14598172
MAR06305 | citrulline [cytosol] + H+ [cytosol] + lysine [mitochondria] -> citrulline [mitochondria] + H+ [mitochondria] + lysine [cytosol] | several | - | V3C99_002294 | 14598172
MAR06316 | citrulline [mitochondria] + histidine [cytosol] + H+ [inner mitochondria] -> citrulline [cytosol] + H+ [mitochondria] + histidine [mitochondria] | several | - | V3C99_002294 | 14598172
MAR06318 | citrulline [cytosol] + H+ [cytosol] + ornithine [mitochondria] -> citrulline [mitochondria] + H+ [mitochondria] + ornithine [cytosol] | several | - | V3C99_002294 | 14598172
MAR06317 | citrulline [mitochondria] + ornithine [cytosol] + H+ [inner mitochondria] -> citrulline [cytosol] + H+ [mitochondria] + ornithine [mitochondria] | several | - | V3C99_002294 | 14598172
MAR07759 | citrulline [cytosol] <-> citrulline [Golgi apparatus] | several | - | V3C99_012971 | -
Citrulline Mitochondrial Transport via Proton Antiport | citrulline [mitochondria] <-> citrulline [cytosol] | several | 3.2.1.14 | V3C99_002294 | 14598172
Mitochondrial Carrier (Mc) Tcdb:2.A.29.19.1 | citrulline [cytosol] + ornithine [mitochondria] -> citrulline [mitochondria] + ornithine [cytosol] | several | - | V3C99_002294 | 14770309, 14770310
MAR06327 | citrulline [mitochondria] + H+ [inner mitochondria] -> citrulline [cytosol] + H+ [mitochondria] | several | - | V3C99_002294 | 14598172, 8132483
MAR05105 | H+ [cytosol] + ornithine [mitochondria] -> H+ [mitochondria] + ornithine [cytosol] | several | - | V3C99_002294 | 14598172, 8132483
MAR06326 | histidine [mitochondria] + H+ [inner mitochondria] -> H+ [mitochondria] + histidine [cytosol] | several | - | V3C99_002294 | 14598172, 8132483
MAR06325 | histidine [cytosol] + H+ [inner mitochondria] -> H+ [mitochondria] + histidine [mitochondria] | several | - | V3C99_002294 | -
MAR08016 | lysine [cytosol] -> lysine [peroxisome] | several | - | - | -
MAR08918 | lysine [cytosol] <-> lysine [nucleus] | several | - | - | -
MAR06321 | H+ [cytosol] + lysine [mitochondria] -> H+ [mitochondria] + lysine [cytosol] | several | - | V3C99_002294 | 14598172, 8132483
MAR05091 | threonine [extracellular] -> threonine [cytosol] | several | - | V3C99_000117 or V3C99_004581 or V3C99_007156 or V3C99_011188 or V3C99_013404 | 12930836, 16288981, 911815, 10049700, 10574970, 11389679, 11557028, 11564694, 12824232, 14574404
MAR05509 | serine [cytosol] + threonine [extracellular] <-> serine [extracellular] + threonine [cytosol] | several | - | V3C99_004581 or V3C99_007156 | 14770309, 14770310
MAR05079 | serine [extracellular] -> serine [cytosol] | several | - | V3C99_000117 or V3C99_004581 or V3C99_007156 or V3C99_011188 or V3C99_013404 | 12930836, 16288981, 911815, 10049700, 10574970, 11389679, 11557028, 11564694, 12824232, 14574404
MAR05501 | serine [cytosol] + tryptophan [extracellular] <-> serine [extracellular] + tryptophan [cytosol] | several | - | V3C99_004581 or V3C99_007156 | 14770309, 14770310
MAR05503 | serine [cytosol] + tyrosine [extracellular] <-> serine [extracellular] + tyrosine [cytosol] | several | - | V3C99_004581 or V3C99_007156 | 14770309, 14770310
MAR05508 | serine [cytosol] + valine [extracellular] <-> serine [extracellular] + valine [cytosol] | several | - | V3C99_004581 or V3C99_007156 | 14770309, 14770310
MAR05636 | Na+ [extracellular] + serine [extracellular] + tryptophan [cytosol] -> Na+ [cytosol] + serine [cytosol] + tryptophan [extracellular] | several | - | V3C99_004581 or V3C99_007156 | 14770309, 14770310
MAR05665 | Na+ [extracellular] + serine [cytosol] + tryptophan [extracellular] -> Na+ [cytosol] + serine [extracellular] + tryptophan [cytosol] | several | - | V3C99_004581 or V3C99_007156 | 14770309, 14770310
MAR05638 | Na+ [extracellular] + serine [extracellular] + tyrosine [cytosol] -> Na+ [cytosol] + serine [cytosol] + tyrosine [extracellular] | several | - | V3C99_004581 or V3C99_007156 | 14770309, 14770310
MAR05695 | Na+ [extracellular] + serine [cytosol] + tyrosine [extracellular] -> Na+ [cytosol] + serine [extracellular] + tyrosine [cytosol] | several | - | V3C99_004581 | 14770309, 14770310
MAR05641 | Na+ [extracellular] + proline [cytosol] + serine [extracellular] -> Na+ [cytosol] + proline [extracellular] + serine [cytosol] | several | - | V3C99_004581 or V3C99_007156 | 14770309, 14770310
MAR05527 | proline [cytosol] + tryptophan [extracellular] <-> proline [extracellular] + tryptophan [cytosol] | several | - | V3C99_004581 or V3C99_007156 | 14770309, 14770310
MAR05544 | proline [cytosol] + tyrosine [extracellular] <-> proline [extracellular] + tyrosine [cytosol] | several | - | V3C99_004581 or V3C99_007156 | 14770309, 14770310
MAR05564 | proline [cytosol] + valine [extracellular] <-> proline [extracellular] + valine [cytosol] | several | - | V3C99_004581 or V3C99_007156 | 14770309, 14770310
MAR05565 | proline [cytosol] + threonine [extracellular] <-> proline [extracellular] + threonine [cytosol] | several | - | V3C99_004581 or V3C99_007156 | 14770309, 14770310
MAR05740 | Na+ [extracellular] + proline [extracellular] + serine [cytosol] -> Na+ [cytosol] + proline [cytosol] + serine [extracellular] | several | - | V3C99_004581 | 14770309, 14770310
MAR05671 | Na+ [extracellular] + proline [cytosol] + tryptophan [extracellular] -> Na+ [cytosol] + proline [extracellular] + tryptophan [cytosol] | several | - | V3C99_004581 or V3C99_007156 | 14770309, 14770310
MAR05742 | Na+ [extracellular] + proline [extracellular] + tryptophan [cytosol] -> Na+ [cytosol] + proline [cytosol] + tryptophan [extracellular] | several | - | V3C99_004581 | 14770309, 14770310
MAR05686 | Na+ [extracellular] + phenylalanine [extracellular] + proline [cytosol] -> Na+ [cytosol] + phenylalanine [cytosol] + proline [extracellular] | several | - | V3C99_004581 | 14770309, 14770310
MAR05667 | Na+ [extracellular] + phenylalanine [cytosol] + tryptophan [extracellular] -> Na+ [cytosol] + phenylalanine [extracellular] + tryptophan [cytosol] | several | - | V3C99_004581 or V3C99_007156 | 14770309, 14770310
MAR05682 | Na+ [extracellular] + phenylalanine [extracellular] + tryptophan [cytosol] -> Na+ [cytosol] + phenylalanine [cytosol] + tryptophan [extracellular] | several | - | V3C99_004581 | 14770309, 14770310
MAR05698 | Na+ [extracellular] + phenylalanine [cytosol] + tyrosine [extracellular] -> Na+ [cytosol] + phenylalanine [extracellular] + tyrosine [cytosol] | several | - | V3C99_004581 | 14770309, 14770310
MAR05683 | Na+ [extracellular] + phenylalanine [extracellular] + tyrosine [cytosol] -> Na+ [cytosol] + phenylalanine [cytosol] + tyrosine [extracellular] | several | - | V3C99_004581 | 14770309, 14770310
MAR05743 | Na+ [extracellular] + phenylalanine [cytosol] + proline [extracellular] -> Na+ [cytosol] + phenylalanine [extracellular] + proline [cytosol] | several | - | V3C99_004581 | 14770309, 14770310
MAR05688 | Na+ [extracellular] + phenylalanine [extracellular] + valine [cytosol] -> Na+ [cytosol] + phenylalanine [cytosol] + valine [extracellular] | several | - | V3C99_004581 | 14770309, 14770310
MAR05773 | Na+ [extracellular] + phenylalanine [cytosol] + valine [extracellular] -> Na+ [cytosol] + phenylalanine [extracellular] + valine [cytosol] | several | - | V3C99_004581 | 14770309, 14770310
MAR05689 | Na+ [extracellular] + phenylalanine [extracellular] + threonine [cytosol] -> Na+ [cytosol] + phenylalanine [cytosol] + threonine [extracellular] | several | - | V3C99_004581 | 14770309, 14770310
MAR05788 | Na+ [extracellular] + phenylalanine [cytosol] + threonine [extracellular] -> Na+ [cytosol] + phenylalanine [extracellular] + threonine [cytosol] | several | - | V3C99_004581 | 14770309, 14770310
Transport of Phenylalanine by Y+Lat1 Or Y+Lat2 with Symport of H | arginine [cytosol] + H+ [extracellular] + phenylalanine [extracellular] -> arginine [extracellular] + H+ [cytosol] + phenylalanine [cytosol] | several | - | V3C99_004581 | 11546643, 18195088
MAR05115 | phenylalanine [cytosol] + H+ [inner mitochondria] -> H+ [mitochondria] + phenylalanine [mitochondria] | several | - | - | -
MAR05116 | phenylalanine [mitochondria] + H+ [inner mitochondria] -> H+ [mitochondria] + phenylalanine [cytosol] | several | - | - | -
Transport of L-Kynurenine | phenylalanine [cytosol] + kynurenine [extracellular] <-> kynurenine [cytosol] + phenylalanine [extracellular] | several | - | V3C99_004581 | -
Phenylalanine Transport by B0At3 | chloride [extracellular] + Na+ [extracellular] + phenylalanine [extracellular] -> chloride [cytosol] + Na+ [cytosol] + phenylalanine [cytosol] | several | - | V3C99_017463 | -
MAR05530 | threonine [cytosol] + tryptophan [extracellular] <-> threonine [extracellular] + tryptophan [cytosol] | several | - | V3C99_004581 or V3C99_007156 | 14770309, 14770310
MAR05547 | threonine [cytosol] + tyrosine [extracellular] <-> threonine [extracellular] + tyrosine [cytosol] | several | - | V3C99_004581 or V3C99_007156 | 14770309, 14770310
MAR05572 | threonine [cytosol] + valine [extracellular] <-> threonine [extracellular] + valine [cytosol] | several | - | V3C99_004581 or V3C99_007156 | 14770309, 14770310
MAR05785 | Na+ [extracellular] + serine [cytosol] + threonine [extracellular] -> Na+ [cytosol] + serine [extracellular] + threonine [cytosol] | several | - | V3C99_004581 | 14770309, 14770310
MAR05643 | Na+ [extracellular] + serine [extracellular] + valine [cytosol] -> Na+ [cytosol] + serine [cytosol] + valine [extracellular] | several | - | V3C99_004581 or V3C99_007156 | 14770309, 14770310
MAR05770 | Na+ [extracellular] + serine [cytosol] + valine [extracellular] -> Na+ [cytosol] + serine [extracellular] + valine [cytosol] | several | - | V3C99_004581 | 14770309, 14770310
MAR05644 | Na+ [extracellular] + serine [extracellular] + threonine [cytosol] -> Na+ [cytosol] + serine [cytosol] + threonine [extracellular] | several | - | V3C99_004581 | 14770309, 14770310
MAR08687 | cystine [extracellular] + serine [cytosol] -> cystine [cytosol] + serine [extracellular] | several | - | (V3C99_009916 or V3C99_011790) and V3C99_004581 | -
MAR06374 | H+ [extracellular] + serine [extracellular] -> H+ [cytosol] + serine [cytosol] | several | - | V3C99_000117 | 12748860
MAR05114 | serine [cytosol] -> serine [mitochondria] | several | - | V3C99_012971 | 30442778
MAR04468 | serine [cytosol] <-> serine [peroxisome] | several | - | - | -
MAR06375 | Na+ [extracellular] + serine [extracellular] -> Na+ [cytosol] + serine [cytosol] | several | - | V3C99_017463 | 12845534, 10823827, 11452978, 15632147
Serine Transport by B0At3 | chloride [extracellular] + Na+ [extracellular] + serine [extracellular] -> chloride [cytosol] + Na+ [cytosol] + serine [cytosol] | several | - | V3C99_017463 | -
MAR05787 | Na+ [extracellular] + threonine [extracellular] + tryptophan [cytosol] -> Na+ [cytosol] + threonine [cytosol] + tryptophan [extracellular] | several | - | V3C99_004581 | 14770309, 14770310
MAR05674 | Na+ [extracellular] + threonine [cytosol] + tryptophan [extracellular] -> Na+ [cytosol] + threonine [extracellular] + tryptophan [cytosol] | several | - | V3C99_004581 or V3C99_007156 | 14770309, 14770310
MAR05789 | Na+ [extracellular] + threonine [extracellular] + tyrosine [cytosol] -> Na+ [cytosol] + threonine [cytosol] + tyrosine [extracellular] | several | - | V3C99_004581 | 14770309, 14770310
MAR05704 | Na+ [extracellular] + threonine [cytosol] + tyrosine [extracellular] -> Na+ [cytosol] + threonine [extracellular] + tyrosine [cytosol] | several | - | V3C99_004581 | 14770309, 14770310
MAR05792 | Na+ [extracellular] + proline [cytosol] + threonine [extracellular] -> Na+ [cytosol] + proline [extracellular] + threonine [cytosol] | several | - | V3C99_004581 | 14770309, 14770310
MAR05744 | Na+ [extracellular] + proline [extracellular] + tyrosine [cytosol] -> Na+ [cytosol] + proline [cytosol] + tyrosine [extracellular] | several | - | V3C99_004581 | 14770309, 14770310
MAR05701 | Na+ [extracellular] + proline [cytosol] + tyrosine [extracellular] -> Na+ [cytosol] + proline [extracellular] + tyrosine [cytosol] | several | - | V3C99_004581 | 14770309, 14770310
MAR05748 | Na+ [extracellular] + proline [extracellular] + valine [cytosol] -> Na+ [cytosol] + proline [cytosol] + valine [extracellular] | several | - | V3C99_004581 | 14770309, 14770310
MAR05777 | Na+ [extracellular] + proline [cytosol] + valine [extracellular] -> Na+ [cytosol] + proline [extracellular] + valine [cytosol] | several | - | V3C99_004581 | 14770309, 14770310
MAR05749 | Na+ [extracellular] + proline [extracellular] + threonine [cytosol] -> Na+ [cytosol] + proline [cytosol] + threonine [extracellular] | several | - | V3C99_004581 | 14770309, 14770310
MAR04963 | glutamate [mitochondria] + proline [cytosol] -> glutamate [cytosol] + proline [mitochondria] | several | - | - | 11004451, 8898903
MAR05332 | ATP [cytosol] + glutamate [cytosol] + H2O [cytosol] -> ADP [cytosol] + glutamate [extracellular] + H+ [cytosol] + Pi [cytosol] | several | - | V3C99_001342 | -
MAR04932 | glutamate [extracellular] + H+ [extracellular] + K+ [cytosol] + 3 Na+ [extracellular] -> glutamate [cytosol] + H+ [cytosol] + K+ [extracellular] + 3 Na+ [cytosol] | several | - | V3C99_011106 | 14530974
MAR03825 | aspartate [mitochondria] + glutamate [cytosol] + H+ [inner mitochondria] -> aspartate [cytosol] + glutamate [mitochondria] + H+ [mitochondria] | several | - | V3C99_011053 | 14598172, 18406340
MAR09737 | aspartate [cytosol] -> aspartate [extracellular] | several | - | - | -
MAR05328 | aspartate [extracellular] + Na+ [extracellular] -> aspartate [cytosol] + Na+ [cytosol] | several | - | V3C99_009636 or V3C99_011106 | 10823827
MAR03863 | 3-sulfinoalanine [cytosol] + aspartate [mitochondria] <-> 3-sulfinoalanine [mitochondria] + aspartate [cytosol] | several | - | V3C99_011053 | -
MAR03864 | 3-sulfinoalanine [mitochondria] + glutamate [cytosol] + H+ [inner mitochondria] -> 3-sulfinoalanine [cytosol] + glutamate [mitochondria] + H+ [mitochondria] | several | - | V3C99_011053 | -
MAR05447 | aspartate [extracellular] + H+ [extracellular] + K+ [cytosol] + 3 Na+ [extracellular] -> aspartate [cytosol] + H+ [cytosol] + K+ [extracellular] + 3 Na+ [cytosol] | several | - | V3C99_011106 | 14530974
MAR05122 | glutamate [cytosol] + H+ [cytosol] -> glutamate [mitochondria] + H+ [mitochondria] | several | - | V3C99_017147 | 14598172, 8132483
MAR08888 | glutamate [cytosol] <-> glutamate [endoplasmic reticulum] | several | - | - | -
MAR05330 | glutamate [extracellular] + Na+ [extracellular] -> glutamate [cytosol] + Na+ [cytosol] | several | - | V3C99_009636 or V3C99_011106 or V3C99_017463 | 10823827
Glutamate Transport by B0At3 | chloride [extracellular] + glutamate [extracellular] + Na+ [extracellular] -> chloride [cytosol] + glutamate [cytosol] + Na+ [cytosol] | several | - | V3C99_017463 | -
MAR05126 | proline [mitochondria] + H+ [inner mitochondria] -> H+ [mitochondria] + proline [cytosol] | several | - | - | -
MAR05125 | proline [cytosol] + H+ [inner mitochondria] -> H+ [mitochondria] + proline [mitochondria] | several | - | - | 11004451
Transport of L-Proline   via Proton Symport, Reversible, Lysosomal | H+ [lysosome] + proline [lysosome] <-> H+ [cytosol] + proline [cytosol] | several | 1.14.11.2 | V3C99_000117 | 11390972, 11959859
Transport of L-Proline, Mitochondrial | proline [cytosol] -> proline [mitochondria] | several | 1.5.99.8 | - | -
MAR05794 | Na+ [extracellular] + threonine [extracellular] + valine [cytosol] -> Na+ [cytosol] + threonine [cytosol] + valine [extracellular] | several | - | V3C99_004581 | 14770309, 14770310
MAR05779 | Na+ [extracellular] + threonine [cytosol] + valine [extracellular] -> Na+ [cytosol] + threonine [extracellular] + valine [cytosol] | several | - | V3C99_004581 | 14770309, 14770310
MAR05089 | valine [cytosol] <-> valine [extracellular] | several | - | V3C99_000117 or V3C99_004581 or V3C99_007156 or V3C99_011188 or V3C99_013404 | 12930836, 16288981, 911815, 10049700, 10574970, 11389679, 11557028, 11564694, 12824232, 14574404
MAR05314 | Na+ [extracellular] + valine [extracellular] -> Na+ [cytosol] + valine [cytosol] | several | - | V3C99_017463 | 12930836, 17322374
MAR05529 | tryptophan [cytosol] + valine [extracellular] <-> tryptophan [extracellular] + valine [cytosol] | several | - | V3C99_004581 or V3C99_007156 | 14770309, 14770310
MAR05080 | tryptophan [cytosol] <-> tryptophan [extracellular] | several | - | V3C99_000117 or V3C99_004581 or V3C99_007156 or V3C99_011188 or V3C99_013404 | 12930836, 16288981, 911815, 10049700, 10574970, 11389679, 11557028, 11564694, 12824232, 14574404
MAR05317 | Na+ [extracellular] + tryptophan [extracellular] -> Na+ [cytosol] + tryptophan [cytosol] | several | - | V3C99_017463 | -
MAR05524 | tryptophan [cytosol] + tyrosine [extracellular] <-> tryptophan [extracellular] + tyrosine [cytosol] | several | - | V3C99_004581 or V3C99_007156 | 14770309, 14770310
MAR05668 | Na+ [extracellular] + tryptophan [extracellular] + tyrosine [cytosol] -> Na+ [cytosol] + tryptophan [cytosol] + tyrosine [extracellular] | several | - | V3C99_004581 or V3C99_007156 | 14770309, 14770310
MAR05697 | Na+ [extracellular] + tryptophan [cytosol] + tyrosine [extracellular] -> Na+ [cytosol] + tryptophan [extracellular] + tyrosine [cytosol] | several | - | V3C99_004581 | 14770309, 14770310
MAR05673 | Na+ [extracellular] + tryptophan [extracellular] + valine [cytosol] -> Na+ [cytosol] + tryptophan [cytosol] + valine [extracellular] | several | - | V3C99_004581 or V3C99_007156 | 14770309, 14770310
MAR05772 | Na+ [extracellular] + tryptophan [cytosol] + valine [extracellular] -> Na+ [cytosol] + tryptophan [extracellular] + valine [cytosol] | several | - | V3C99_004581 | 14770309, 14770310
Transport of 3-Hydroxy-L-Kynurenine | tryptophan [cytosol] + 3-hydroxy-L-kynurenine [extracellular] <-> 3-hydroxy-L-kynurenine [cytosol] + tryptophan [extracellular] | several | - | V3C99_004581 or V3C99_007156 | -
Tyrptophan Transport by B0At3 | chloride [extracellular] + Na+ [extracellular] + tryptophan [extracellular] -> chloride [cytosol] + Na+ [cytosol] + tryptophan [cytosol] | several | - | V3C99_017463 | -
MAR05546 | tyrosine [cytosol] + valine [extracellular] <-> tyrosine [extracellular] + valine [cytosol] | several | - | V3C99_004581 or V3C99_007156 | 14770309, 14770310
MAR05074 | tyrosine [cytosol] <-> tyrosine [extracellular] | several | - | V3C99_000117 or V3C99_004581 or V3C99_007156 or V3C99_011188 or V3C99_013404 | 12930836, 16288981, 911815, 10049700, 10574970, 11389679, 11557028, 11564694, 12824232, 14574404
MAR05318 | Na+ [extracellular] + tyrosine [extracellular] -> Na+ [cytosol] + tyrosine [cytosol] | several | - | V3C99_017463 | -
MAR05774 | Na+ [extracellular] + tyrosine [cytosol] + valine [extracellular] -> Na+ [cytosol] + tyrosine [extracellular] + valine [cytosol] | several | - | V3C99_004581 | 14770309, 14770310
MAR05703 | Na+ [extracellular] + tyrosine [extracellular] + valine [cytosol] -> Na+ [cytosol] + tyrosine [cytosol] + valine [extracellular] | several | - | V3C99_004581 | 14770309, 14770310
MAR05099 | tyrosine [cytosol] + H+ [inner mitochondria] -> H+ [mitochondria] + tyrosine [mitochondria] | several | - | - | 12930836, 16288981, 911815, 10049700, 10574970, 11389679, 11557028, 11564694, 12824232, 14574404
Vesicular Transport | tyrosine [cytosol] -> tyrosine [mitochondria] | several | - | - | 10049700, 10574970, 11389679, 11557028, 11564694, 12824232, 12930836, 14574404, 16288981, 911815
Valine Transport by B0At3 | chloride [extracellular] + Na+ [extracellular] + valine [extracellular] -> chloride [cytosol] + Na+ [cytosol] + valine [cytosol] | several | - | V3C99_017463 | -
MAR05118 | valine [cytosol] + H+ [inner mitochondria] -> H+ [mitochondria] + valine [mitochondria] | several | - | - | -
Valine Reversible Mitochondrial Transport | valine [cytosol] <-> valine [mitochondria] | several | - | - | 11004451
Tyrosine Transport by B0At3 | chloride [extracellular] + Na+ [extracellular] + tyrosine [extracellular] -> chloride [cytosol] + Na+ [cytosol] + tyrosine [cytosol] | several | - | V3C99_017463 | -
MAR05117 | threonine [cytosol] -> threonine [mitochondria] | several | - | - | 911815, 12930836, 16288981
MAR06373 | H+ [extracellular] + proline [extracellular] -> H+ [cytosol] + proline [cytosol] | several | - | V3C99_000117 | 12748860
Transport of Methionine by Y+Lat1 Or Y+Lat2 with Symporter of H | arginine [cytosol] + H+ [extracellular] + methionine [extracellular] -> arginine [extracellular] + H+ [cytosol] + methionine [cytosol] | several | - | V3C99_004581 | 11546643, 18195088
Methionine Transport by B0At3 | chloride [extracellular] + methionine [extracellular] + Na+ [extracellular] -> chloride [cytosol] + methionine [cytosol] + Na+ [cytosol] | several | - | V3C99_017463 | -
Transport of L-Cystine (L-Leucine antiport) by B0, +At Transporter | cystine [extracellular] + leucine [cytosol] -> cystine [cytosol] + leucine [extracellular] | several | - | V3C99_009916 or V3C99_011790 | 10958334, 19184091, 18195088, 11546643
Hydrolysis of Leucylleucine | H2O + Leucylleucine <-> 2 leucine | cytosol | - | V3C99_014572 | 1908238, 1931152
MAR06379 | homoserine [extracellular] + Na+ [extracellular] -> homoserine [cytosol] + Na+ [cytosol] | several | - | V3C99_011188 or V3C99_013404 | 12845534, 10823827, 11452978, 15632147
MAR06383 | H+ [cytosol] + homoserine [extracellular] + Na+ [extracellular] -> H+ [extracellular] + homoserine [cytosol] + Na+ [cytosol] | several | - | V3C99_011188 or V3C99_013404 | 12845534
Diffusion of Putriscine into the Endothelial Cells | putrescine [extracellular] <-> putrescine [cytosol] | several | - | - | 9505881, 11564949
MAR04959 | putrescine [cytosol] <-> putrescine [mitochondria] | several | - | - | 1526979
Alanine Transport by B0At3 | alanine [extracellular] + chloride [extracellular] + Na+ [extracellular] -> alanine [cytosol] + chloride [cytosol] + Na+ [cytosol] | several | - | V3C99_017463 | -
Transport of Guanidinoacetic Acid | chloride [extracellular] + 2 Na+ [extracellular] + guanidinoacetate [extracellular] -> chloride [cytosol] + guanidinoacetate [cytosol] + 2 Na+ [cytosol] | several | - | - | -
Transport of Guanidinoacetic Acid | guanidinoacetate [extracellular] <-> guanidinoacetate [cytosol] | several | - | - | -
MAR06257 | reverse triiodthyronine [cytosol] <-> reverse triiodthyronine [extracellular] | several | - | V3C99_001827 or V3C99_014582 | 12883891, 12856180, 11023036, 1554704, 18021224, 4553030, 793184, 8725559, 8781017, 12739169
MAR01861 | 2 ATP [peroxisome] + 2 H2O [peroxisome] + taurochenodeoxycholate [peroxisome] -> 2 ADP [peroxisome] + 2 H+ [peroxisome] + 2 Pi [peroxisome] + taurochenodeoxycholate [extracellular] | several | - | - | 15297262, 17416343
Bile Acid Intracellular Transport | taurochenodeoxycholate [extracellular] <-> taurochenodeoxycholate [cytosol] | several | 4.2.1.17 | - | -
Bile Acid Intracellular Transport | taurochenodeoxycholate [peroxisome] <-> taurochenodeoxycholate [cytosol] | several | - | - | -
NADPH:NAD+ oxidoreductase | NADH [mitochondria] + NADP+ [mitochondria] + H+ [inner mitochondria] -> H+ [mitochondria] + NAD+ [mitochondria] + NADPH [mitochondria] | several | 1.6.1.1, 1.6.1.2 | V3C99_017362 | 10216162, 12223207
MAR09585 | H+ [cytosol] + quinidine [extracellular] -> H+ [extracellular] + quinidine [cytosol] | several | - | V3C99_007536 | -
MAR09586 | Mg2+ [extracellular] -> Mg2+ [cytosol] | several | - | V3C99_008535 | -
MAR09587 | Cu2+ [extracellular] -> Cu2+ [cytosol] | several | - | V3C99_004227 | -
MAR00004 | 1-acylglycerol-chylomicron pool [extracellular] -> 1-acylglycerol-chylomicron pool [cytosol] | several | - | - | -
MAR00009 | 1-acylglycerol-VLDL pool [extracellular] -> 1-acylglycerol-VLDL pool [cytosol] | several | - | - | -
MAR00015 | NEFA blood pool in -> 0.0048 (10Z)-heptadecenoic acid + 0.0016 (11Z,14Z)-eicosadienoic acid + 0.0016 (11Z,14Z,17Z)-eicosatrienoic acid + 0.0001 (13Z)-eicosenoic acid + 0.0001 (13Z)-octadecenoic acid + 0.0001 (13Z,16Z)-docosadienoic acid + 0.0001 (4Z,7Z,10Z,13Z,16Z)-DPA + 0.0001 (6Z,9Z)-octadecadienoic acid + 0.0001 (6Z,9Z,12Z,15Z,18Z)-TPA + 0.0001 (6Z,9Z,12Z,15Z,18Z,21Z)-THA + 0.0001 (7Z)-octadecenoic acid + 0.0001 (7Z)-tetradecenoic acid + 0.0001 (9E)-tetradecenoic acid + 0.0001 (9Z,12Z,15Z,18Z)-TTA + 0.0001 (9Z,12Z,15Z,18Z,21Z)-TPA + 0.0001 10,13,16,19-docosatetraenoic acid + 0.0001 10,13,16-docosatriynoic acid + 0.0001 12,15,18,21-tetracosatetraenoic acid + 0.0001 13,16,19-docosatrienoic acid + 0.0001 7-palmitoleic acid + 0.0001 8,11-eicosadienoic acid + 0.0001 9-eicosenoic acid + 0.0001 9-heptadecylenic acid + 0.0017 adrenic acid + 0.0137 arachidonate + 0.0007 behenic acid + 0.0005 cerotic acid + 0.0001 cis-cetoleic acid + 0.0002 cis-erucic acid + 0.0001 cis-gondoic acid + 0.0001 cis-vaccenic acid + 0.0046 DHA + 0.0025 dihomo-gamma-linolenate + 0.0019 DPA + 0.0011 eicosanoate + 0.0001 elaidate + 0.002 EPA + 0.0048 gamma-linolenate + 0.0001 heneicosanoic acid + 0.0034 lauric acid + 0.0012 lignocerate + 0.071 linoleate + 0.0005 linolenate + 0.0056 margaric acid + 0.0005 mead acid + 0.0283 myristic acid + 0.0003 nervonic acid + 0.0001 nonadecylic acid + 0.3746 oleate + 0.0001 omega-3-arachidonic acid + 0.2949 palmitate + 0.0686 palmitolate + 0.003 pentadecylic acid + 0.0001 physeteric acid + 0.1031 stearate + 0.0001 stearidonic acid + 0.0002 tricosanoic acid + 0.0001 tridecylic acid + 0.0001 ximenic acid | extracellular | - | - | -

Subsystem: Transport reactions